AMP biosynthesis via salvage pathway in Acinetobacter courvalinii

Class: Purine metabolism. Proteins placed by automatic annotation (unreviewed entries).

Sub-pathway: AMP from ADP
Step 1 of 1: adenylate kinase (EC 2.7.4.3). Genes: adk (F888_03167, N9RDB5)
  AMP + ATP = 2 ADP [RHEA:12973]
